Pyrroloquinoline quinone biosynthesis in Ectopseudomonas chengduensis

Class: Cofactor biosynthesis. Proteins placed by automatic annotation (unreviewed entries).

Member: pyrroloquinoline-quinone synthase (EC 1.3.3.11). Genes: pqqC (SAMN05216576_11778, A0A1G6V4U2)
  6-(2-amino-2-carboxyethyl)-7,8-dioxo-1,2,3,4,7,8-hexahydroquinoline-2,4-dicarboxylate + 3 O2 = pyrroloquinoline quinone + 2 H2O2 + 2 H2O + H(+) [RHEA:10692]
Member: PqqA peptide cyclase (EC 1.21.98.4). Genes: pqqE (SAMN05216576_11780, A0A1G6V578)
  [PQQ precursor protein] + S-adenosyl-L-methionine = E-Y cross-linked-[PQQ precursor protein] + 5'-deoxyadenosine + L-methionine + H(+) [RHEA:56836]
Other members. Genes: SAMN05216576_11749 (A0A1G6V211), pqqB (SAMN05216576_11777, A0A1G6V4N9), pqqD (SAMN05216576_11779, A0A1G6V539)
